Phytohormone action > jasmonic acid > conjugation and degradation > jasmonoyl-amino acid hydroxylase
Malus domestica, MapMan bin assignment (PLAZA 5.0)

Identifier: 11.7.3.4
Parent bin: Phytohormone action > jasmonic acid > conjugation and degradation

Genes assigned to this bin (4):
MD06G1142900, MD09G1011400, MD14G1158100, MD17G1011900
